Tyrosine metabolism - Qipengyuania profunda
KEGG pathway qpr00350
Organism: Qipengyuania profunda (Prokaryotes > Bacteria > Alphaproteobacteria > Qipengyuania)
Genes are placed on KEGG's reference pathway by orthology. The organism may not use every step.
Class: Metabolism > Amino acid metabolism

Tyrosine degradation, tyrosine => homogentisate (module M00044, partly present)
1) L-Tyrosine <=> 3-(4-Hydroxyphenyl)pyruvate. L-Tyrosine + 2-Oxoglutarate <=> 3-(4-Hydroxyphenyl)pyruvate + L-Glutamate (R00734, EC 2.6.1.57, 2.6.1.9). Catalysed by histidinol-phosphate aminotransferase: hisC (SD421_16070); aromatic-amino-acid transaminase: SD421_06515.
2) 3-(4-Hydroxyphenyl)pyruvate => Homogentisate. 3-(4-Hydroxyphenyl)pyruvate + Oxygen <=> Homogentisate + CO2 (R02521, EC 1.13.11.27). Catalysed by 4-hydroxyphenylpyruvate dioxygenase: hppD (SD421_10570).
3) Homogentisate => 4-Maleylacetoacetate. Reaction R02519. No gene is listed for this step.
4) 4-Maleylacetoacetate <=> 4-Fumarylacetoacetate (R03181, EC 5.2.1.2). Catalysed by maleylacetoacetate isomerase: maiA (SD421_07605).
5) 4-Fumarylacetoacetate => Acetoacetate + Fumarate. Acetoacetate + Fumarate <=> 4-Fumarylacetoacetate + H2O (R01364, EC 3.7.1.2). Catalysed by fumarylacetoacetate (FAA) hydrolase: SD421_07600.

Further reactions
  Succinate semialdehyde => Succinate. Succinate semialdehyde + NAD+ + H2O <=> Succinate + NADH + H+ (R00713, EC 1.2.1.16). Catalysed by succinate-semialdehyde dehydrogenase / glutarate-semialdehyde dehydrogenase: SD421_12240.
  Succinate semialdehyde => Succinate. Succinate semialdehyde + NADP+ + H2O <=> Succinate + NADPH + H+ (R00714, EC 1.2.1.16, 1.2.1.79). Catalysed by succinate-semialdehyde dehydrogenase / glutarate-semialdehyde dehydrogenase: SD421_12240.
  3,4-Dihydroxyphenylethyleneglycol <=> 3,4-Dihydroxymandelaldehyde. 3,4-Dihydroxyphenylethyleneglycol + NAD+ <=> 3,4-Dihydroxymandelaldehyde + NADH + H+ (R04880, EC 1.1.1.1). Catalysed by S-(hydroxymethyl)glutathione dehydrogenase / alcohol dehydrogenase: SD421_00150, SD421_00740, SD421_05200, SD421_05985.

Compounds on the reference map, across all species
Pyruvate; Succinate; L-Tyrosine; Fumarate; Phenol; Acetoacetate; Succinate semialdehyde; 3,4-Dihydroxy-L-phenylalanine; Tyramine; Hydroquinone; Homogentisate; L-Noradrenaline; 2,5-Dihydroxybenzoate; 4-Hydroxyphenylacetate; L-Adrenaline; 4-Coumarate; Dopaquinone; 4-Maleylacetoacetate; 3,5-Diiodo-L-tyrosine; 4-Fumarylacetoacetate; 3,4-Dihydroxyphenylacetate; 3-(4-Hydroxyphenyl)pyruvate; Maleic acid; L-Dopachrome; Thyroxine; Rosmarinate; Maleylpyruvate; N-Methyltyramine; Triiodothyronine; 3-Fumarylpyruvate; 3-Iodo-L-tyrosine; 2-Oxohept-3-enedioate; 4-Chlorophenylacetate; Dopamine; 4-Hydroxyphenylacetaldehyde; (R)-3-(4-Hydroxyphenyl)lactate; 3,4-Dihydroxyphenylacetaldehyde; 3-(3,4-Dihydroxyphenyl)pyruvate; 5-Carboxy-2-oxohept-3-enedioate; 5,6-Dihydroxyindole-2-carboxylate; 5-Carboxymethyl-2-hydroxymuconate; 3-Amino-3-(4-hydroxyphenyl)propanoate; 2-Hydroxy-5-carboxymethylmuconate semialdehyde; 4-(L-Alanin-3-yl)-2-hydroxy-cis,cis-muconate 6-semialdehyde; 5-(L-Alanin-3-yl)-2-hydroxy-cis,cis-muconate 6-semialdehyde; 4-Hydroxyphenylacetyl-CoA; 2-Hydroxy-3-(4-hydroxyphenyl)propenoate; 3,4-Dihydroxyphenylethyleneglycol; 3,4-Dihydroxymandelaldehyde; 5,6-Dihydroxyindole; Indole-5,6-quinone; 3,4-Dihydroxymandelate; 3-Methoxy-4-hydroxyphenylacetaldehyde; Homovanillate; 3-Methoxy-4-hydroxyphenylglycolaldehyde; 3-Methoxy-4-hydroxymandelate; Gentisate aldehyde; 3-Methoxytyramine; L-Metanephrine; L-Normetanephrine; 3-Hydroxyphenylacetate; 3-Methoxy-4-hydroxyphenylethyleneglycol; 4-Hydroxyphenylacetylglutamic acid; p-Hydroxyphenylacetylglycine; 2-Hydroxyhepta-2,4-dienedioate; 2-Carboxy-2,3-dihydro-5,6-dihydroxyindole; 4-Hydroxyphenylethanol; Salidroside; Stizolobate; Stizolobinate; Hordenine; 2,4-Dihydroxyhept-2-enedioate; 3,4-Dihydroxyphenylpropanoate; Cysteinyldopa; Phaeomelanin; Eumelanin; 5,6-Indolequinone-2-carboxylic acid; (R)-3-(3,4-Dihydroxyphenyl)lactate; Atromentin

Related pathways
  Citrate cycle (TCA cycle); Phenylalanine metabolism; Phenylalanine, tyrosine and tryptophan biosynthesis; Pyruvate metabolism; Butanoate metabolism
